A KEGG organism pathway
Organism: Rhodococcus coprophilus (Prokaryotes > Bacteria > Actinomycetota > Rhodococcus)
Projected from a reference pathway through KEGG orthologs, so not all of it need apply to this organism.

## Reaction sequence 1
1) Pimeloyl-[acyl-carrier protein] => 8-Amino-7-oxononanoate. Pimeloyl-[acyl-carrier protein] + L-Alanine <=> 8-Amino-7-oxononanoate + Acyl-carrier protein + CO2 (R10124, EC 2.3.1.47). Catalysed by 8-amino-7-oxononanoate synthase: bioF (NCTC10994_00110).
2) New starting compound: Pimeloyl-CoA => 8-Amino-7-oxononanoate. Pimeloyl-CoA + L-Alanine <=> 8-Amino-7-oxononanoate + CoA + CO2 (R03210, EC 2.3.1.47). Catalysed by 8-amino-7-oxononanoate synthase: bioF.
3) 8-Amino-7-oxononanoate => 7,8-Diaminononanoate. S-Adenosyl-L-methionine + 8-Amino-7-oxononanoate <=> S-Adenosyl-4-methylthio-2-oxobutanoate + 7,8-Diaminononanoate (R03231, EC 2.6.1.62). Catalysed by adenosylmethionine---8-amino-7-oxononanoate aminotransferase: bioA (NCTC10994_00109).
4) 7,8-Diaminononanoate => Dethiobiotin. ATP + 7,8-Diaminononanoate + CO2 <=> ADP + Orthophosphate + Dethiobiotin (R03182, EC 6.3.3.3). Catalysed by dethiobiotin synthetase: bioD (NCTC10994_00111).
5) Dethiobiotin => Biotin. Dethiobiotin + Sulfur donor + 2 S-Adenosyl-L-methionine + 2 e- + 2 H+ <=> Biotin + 2 L-Methionine + 2 5'-Deoxyadenosine (R01078, EC 2.8.1.6). Catalysed by biotin synthase: bioB (NCTC10994_00124).

## Further reactions
* 3-Ketoglutaryl-[acp] methyl ester => 3-Hydroxyglutaryl-[acp] methyl ester. 3-Ketoglutaryl-[acp] methyl ester + NADPH + H+ <=> 3-Hydroxyglutaryl-[acp] methyl ester + NADP+ (R10116, EC 1.1.1.100). Catalysed by 3-oxoacyl-[acyl-carrier protein] reductase: fabG_1 (NCTC10994_00132), fabG_2 (NCTC10994_00332), fabG_9 (NCTC10994_02303), fabG4 (NCTC10994_02812), fabG_12 (NCTC10994_02900), fabG_13 (NCTC10994_02913), fabG_14 (NCTC10994_02925), fabG_17 (NCTC10994_03024), fabG2 (NCTC10994_03159).
* 3-Ketopimeloyl-[acp] methyl ester => 3-Hydroxypimeloyl-[acp] methyl ester. 3-Ketopimeloyl-[acp] methyl ester + NADPH + H+ <=> 3-Hydroxypimeloyl-[acp] methyl ester + NADP+ (R10120, EC 1.1.1.100). Catalysed by 3-oxoacyl-[acyl-carrier protein] reductase: fabG_1, fabG_2, fabG_9, fabG4, fabG_12, fabG_13, fabG_14, fabG_17, fabG2.
* 8-Amino-7-(carboxyamino)nonanoate => Dethiobiotin. 8-Amino-7-(carboxyamino)nonanoate + ATP <=> Dethiobiotin + ADP + Orthophosphate (R12934, EC 6.3.3.3). Catalysed by dethiobiotin synthetase: bioD.
* Biotin => Biotinyl-5'-AMP. ATP + Biotin <=> Diphosphate + Biotinyl-5'-AMP (R01074, EC 6.3.4.15). Catalysed by BirA family transcriptional regulator, biotin operon repressor / biotin---[acetyl-CoA-carboxylase] ligase: birA (NCTC10994_03890).
* Biotinyl-5'-AMP => Holo-[carboxylase]. Biotinyl-5'-AMP + Apo-[carboxylase] <=> AMP + Holo-[carboxylase] (R05145, EC 6.3.4.15). Catalysed by BirA family transcriptional regulator, biotin operon repressor / biotin---[acetyl-CoA-carboxylase] ligase: birA.
* Biotin sulfoxide => Biotin. Biotin sulfoxide + NADPH + H+ <=> Biotin + NADP+ + H2O (R10127, EC 1.-.-.-). Catalysed by biotin/methionine sulfoxide reductase: dmsA (NCTC10994_00770).

This pathway is Biotin metabolism - Rhodococcus coprophilus.
KEGG pathway rcr00780
Class: Metabolism > Metabolism of cofactors and vitamins

## Modules complete in this genome
* Biotin biosynthesis, pimeloyl-ACP/CoA => biotin (M00123)
